# RNA processing > organelle machinery

Organism: Chenopodium quinoa
Source: MapMan bin assignment (PLAZA 5.0)

RNA processing > organelle machinery > ribonuclease activities (25):
- AUR62026199
- AUR62015876
- LOC110682046 (uncharacterized LOC110682046)
- LOC110701203 (chloroplast stem-loop binding protein of 41 kDa b, chloroplastic-like)
- AUR62018085
- AUR62038130
- LOC110707495 (probable polyribonucleotide nucleotidyltransferase 1, chloroplastic)
- AUR62036149
- LOC110692421 (polyribonucleotide nucleotidyltransferase 2, mitochondrial-like)
- LOC110737711 (uncharacterized exonuclease domain-containing protein At3g15140-like)
- LOC110684305 (mini-ribonuclease 3-like)
- LOC110713154 (polyribonucleotide nucleotidyltransferase 2, mitochondrial-like)
- LOC110720894 (chloroplast stem-loop binding protein of 41 kDa a, chloroplastic-like)
- AUR62018086
- LOC110695410 (ribonuclease E/G-like protein, chloroplastic)
- LOC110717205 (ribonuclease E/G-like protein, chloroplastic)
- AUR62038110
- LOC110705521 (uncharacterized LOC110705521)
- AUR62026198
- AUR62017940
- LOC110736532 (chloroplast stem-loop binding protein of 41 kDa b, chloroplastic-like)
- AUR62025919
- LOC110740241 (uncharacterized LOC110740241)
- AUR62025794
- AUR62029637

RNA processing > organelle machinery > plastidial mRNA stabilisation (8):
AUR62022090, AUR62030720, AUR62036352, AUR62040470, LOC110687859, LOC110724958, LOC110730171, LOC110732555

RNA processing > organelle machinery > RNA modification (119):
- AUR62000103
- AUR62000114
- AUR62001009
- AUR62001119
- AUR62001726
- AUR62002641
- AUR62004949
- AUR62005158
- AUR62005697
- AUR62006074
- AUR62007759
- AUR62008768
- AUR62009621
- AUR62010190
- AUR62011049
- AUR62011083
- AUR62011122
- AUR62012555
- AUR62014214
- AUR62014466
- AUR62015010
- AUR62015252
- AUR62017856
- AUR62017898
- AUR62018539
- AUR62018559
- AUR62019294
- AUR62020157
- AUR62020696
- AUR62023111
- AUR62023418
- AUR62024410
- AUR62025841
- AUR62026783
- AUR62028885
- AUR62029872
- AUR62030056
- AUR62032281
- AUR62033424
- AUR62033588
- AUR62034532
- AUR62035349
- AUR62035355
- AUR62035891
- AUR62035893
- AUR62036106
- AUR62036516
- AUR62037547
- AUR62037703
- AUR62037835
- AUR62037883
- AUR62038260
- AUR62039482
- AUR62041074
- AUR62041816
- AUR62042712
- LOC110681955 (pentatricopeptide repeat-containing protein At3g22150, chloroplastic-like)
- LOC110681987 (pentatricopeptide repeat-containing protein At2g13600-like)
- LOC110682002 (pentatricopeptide repeat-containing protein At2g03880, mitochondrial-like)
- LOC110682367 (pentatricopeptide repeat-containing protein ELI1, chloroplastic-like)
- LOC110682796 (tRNA modification GTPase MnmE-like)
- LOC110683368 (pentatricopeptide repeat-containing protein At3g46790, chloroplastic-like)
- LOC110683577 (pentatricopeptide repeat-containing protein At1g05750, chloroplastic-like)
- LOC110683807 (ribosomal RNA small subunit methyltransferase H-like)
- LOC110684325 (organelle RRM domain-containing protein 2, mitochondrial-like)
- LOC110685987 (tRNA(adenine(34)) deaminase, chloroplastic-like)
- LOC110688158 (pentatricopeptide repeat-containing protein At1g05750, chloroplastic-like)
- LOC110688237 (multiple organellar RNA editing factor 4, mitochondrial-like)
- LOC110689740 (multiple organellar RNA editing factor 2, chloroplastic-like)
- LOC110691491 (pentatricopeptide repeat-containing protein DOT4, chloroplastic-like)
- LOC110693162 (organelle RRM domain-containing protein 2, mitochondrial-like)
- LOC110693470 (DAG protein, chloroplastic-like)
- LOC110696498 (tRNA modification GTPase MnmE-like)
- LOC110697842 (pentatricopeptide repeat-containing protein At3g57430, chloroplastic-like)
- LOC110698042 (pentatricopeptide repeat-containing protein At1g59720, chloroplastic/mitochondrial-like)
- LOC110700016 (zinc finger protein VAR3, chloroplastic-like)
- LOC110700340 (putative pentatricopeptide repeat-containing protein At1g64310)
- LOC110700679 (pentatricopeptide repeat-containing protein At3g12770-like)
- LOC110700704 (glycine-rich RNA-binding protein 3, mitochondrial-like)
- LOC110701198 (putative pentatricopeptide repeat-containing protein At1g56570)
- LOC110701386 (putative pentatricopeptide repeat-containing protein At5g08490)
- LOC110703452 (putative pentatricopeptide repeat-containing protein At3g25060, mitochondrial)
- LOC110705723 (pentatricopeptide repeat-containing protein At3g02330, mitochondrial-like)
- LOC110706691 (pentatricopeptide repeat-containing protein At4g15720-like)
- LOC110707247 (putative pentatricopeptide repeat-containing protein At5g52630)
- LOC110709739 (pentatricopeptide repeat-containing protein At4g15720-like)
- LOC110710491 (pentatricopeptide repeat-containing protein At1g80270, mitochondrial-like)
- LOC110711472 (pentatricopeptide repeat-containing protein At4g18520, chloroplastic-like)
- LOC110711487 (pentatricopeptide repeat-containing protein At1g80270, mitochondrial-like)
- LOC110713854 (pentatricopeptide repeat-containing protein At1g59720, chloroplastic/mitochondrial-like)
- LOC110714437 (pentatricopeptide repeat-containing protein At2g45350, chloroplastic-like)
- LOC110714918 (pentatricopeptide repeat-containing protein At4g14050, mitochondrial-like)
- LOC110715978 (pentatricopeptide repeat-containing protein At4g30700-like)
- LOC110720411 (organelle RRM domain-containing protein 1, chloroplastic-like)
- LOC110720414 (pentatricopeptide repeat-containing protein At4g32450, mitochondrial-like)
- LOC110720430 (tRNA(adenine(34)) deaminase, chloroplastic-like)
- LOC110721871 (pentatricopeptide repeat-containing protein At4g30700-like)
- LOC110723331 (pentatricopeptide repeat-containing protein At1g25360-like)
- LOC110724717 (pentatricopeptide repeat-containing protein At1g25360-like)
- LOC110725653 (pentatricopeptide repeat-containing protein At4g32430, mitochondrial-like)
- LOC110725793 (pentatricopeptide repeat-containing protein At3g09040, mitochondrial-like)
- LOC110726262 (pentatricopeptide repeat-containing protein At3g12770-like)
- LOC110726338 (glycine-rich RNA-binding protein 2, mitochondrial-like)
- LOC110726464 (pentatricopeptide repeat-containing protein At1g74600, chloroplastic-like)
- LOC110727591 (putative pentatricopeptide repeat-containing protein At1g64310)
- LOC110728196 (pentatricopeptide repeat-containing protein At4g32450, mitochondrial-like)
- LOC110730669 (glycine-rich RNA-binding protein 3, mitochondrial-like)
- LOC110730821 (putative pentatricopeptide repeat-containing protein At5g09950)
- LOC110730996 (putative pentatricopeptide repeat-containing protein At3g11460, mitochondrial)
- LOC110732998 (pentatricopeptide repeat-containing protein At5g48910-like)
- LOC110734245 (pentatricopeptide repeat-containing protein At5g48910-like)
- LOC110734441 (pentatricopeptide repeat-containing protein At3g63370, chloroplastic-like)
- LOC110734987 (multiple organellar RNA editing factor 3, mitochondrial)
- LOC110735104 (glycine-rich RNA-binding protein 2, mitochondrial-like)
- LOC110736183 (pentatricopeptide repeat-containing protein DOT4, chloroplastic-like)
- LOC110736438 (pentatricopeptide repeat-containing protein At1g09900-like)
- LOC110736526 (putative pentatricopeptide repeat-containing protein At1g56570)
- LOC110736900 (uncharacterized LOC110736900)
- LOC110738832 (nephrocystin-3-like)

RNA processing > organelle machinery > pre-mRNA splicing (70):
- AUR62014385
- AUR62029877
- LOC110709012 (CRS2-associated factor 2, chloroplastic-like)
- AUR62029463
- LOC110709940 (chloroplastic group IIB intron splicing facilitator CRS2-B, chloroplastic-like)
- LOC110683748 (pentatricopeptide repeat-containing protein At3g46870-like)
- AUR62034384
- LOC110681964 (DEAD-box ATP-dependent RNA helicase 3, chloroplastic-like)
- LOC110729894 (pentatricopeptide repeat-containing protein At1g51965, mitochondrial-like)
- AUR62028893
- AUR62020959
- AUR62043406
- AUR62016636
- LOC110705149 (uncharacterized CRM domain-containing protein At3g25440, chloroplastic-like)
- AUR62003572
- LOC110737099 (protein ROOT PRIMORDIUM DEFECTIVE 1-like)
- LOC110728229 (chloroplastic group IIA intron splicing facilitator CRS1, chloroplastic-like)
- AUR62005660
- LOC110720383 (chloroplastic group IIB intron splicing facilitator CRS2-B, chloroplastic-like)
- AUR62022237
- LOC110703536 (uncharacterized LOC110703536)
- AUR62020465
- LOC110717080 (ribonuclease III domain-containing protein RNC1, chloroplastic-like)
- AUR62037326
- LOC110721842 (CRS2-associated factor 1, chloroplastic-like)
- AUR62017887
- LOC110712327 (nuclear intron maturase 1, mitochondrial-like)
- AUR62004936
- LOC110713840 (DExH-box ATP-dependent RNA helicase DExH15 chloroplastic-like)
- AUR62038751
- AUR62016178
- AUR62024073
- AUR62041195
- LOC110681959 (ultraviolet-B receptor UVR8-like)
- LOC110698094 (DExH-box ATP-dependent RNA helicase DExH15 chloroplastic-like)
- LOC110692949 (pentatricopeptide repeat-containing protein At4g25270, chloroplastic-like)
- AUR62015155
- AUR62024317
- LOC110717560 (pentatricopeptide repeat-containing protein At3g46870-like)
- AUR62030852
- LOC110715730 (CRS2-associated factor 1, chloroplastic-like)
- LOC110693471 (pentatricopeptide repeat-containing protein At1g66345, mitochondrial-like)
- LOC110698569 (pentatricopeptide repeat-containing protein At2g15820, chloroplastic-like)
- AUR62017861
- AUR62011146
- LOC110714714 (CRM-domain containing factor CFM3A, chloroplastic/mitochondrial)
- AUR62029546
- LOC110739980 (pentatricopeptide repeat-containing protein At1g74900, mitochondrial-like)
- AUR62040911
- AUR62014072
- LOC110682406 (ribonuclease III domain-containing protein RNC1, chloroplastic-like)
- LOC110734529 (peptidyl-tRNA hydrolase, mitochondrial-like)
- LOC110685378 (CRS2-associated factor 1, mitochondrial-like)
- AUR62018459
- LOC110714208 (CRS2-associated factor 1, mitochondrial-like)
- LOC110709835 (pentatricopeptide repeat-containing protein At1g09900-like)
- LOC110728224 (chloroplastic group IIB intron splicing facilitator CRS2-B, chloroplastic-like)
- AUR62025829
- LOC110721425 (protein ROOT PRIMORDIUM DEFECTIVE 1-like)
- LOC110714603 (protein ROOT PRIMORDIUM DEFECTIVE 1-like)
- AUR62022324
- AUR62012554
- AUR62010426
- AUR62017865
- AUR62016443
- AUR62012820
- AUR62035379
- AUR62030203
- LOC110725622 (CRM-domain containing factor CFM2, chloroplastic-like)
- LOC110701983 (DEAD-box ATP-dependent RNA helicase 53-like)

RNA processing > organelle machinery > post-transcriptional gene expression regulation (27):
- AUR62000326
- AUR62000973
- AUR62004993
- AUR62012838
- AUR62014930
- AUR62014934
- AUR62016204
- AUR62017862
- AUR62021315
- AUR62027360
- AUR62031282
- AUR62040505
- LOC110681961 (pentatricopeptide repeat-containing protein At1g30610, chloroplastic-like)
- LOC110685921 (4-hydroxy-3-methylbut-2-enyl diphosphate reductase-like)
- LOC110685922 (uncharacterized LOC110685922)
- LOC110689262 (pentatricopeptide repeat-containing protein At3g59040-like)
- LOC110692265 (pentatricopeptide repeat-containing protein At2g18940, chloroplastic-like)
- LOC110699036 (pentatricopeptide repeat-containing protein At5g42310, mitochondrial)
- LOC110702714 (pentatricopeptide repeat-containing protein At3g09650, chloroplastic-like)
- LOC110717546 (pentatricopeptide repeat-containing protein At3g59040-like)
- LOC110725751 (30S ribosomal protein S1 homolog)
- LOC110726049 (pentatricopeptide repeat-containing protein At5g42310, mitochondrial-like)
- LOC110730217 (pentatricopeptide repeat-containing protein At5g46580, chloroplastic-like)
- LOC110731215 (pentatricopeptide repeat-containing protein At4g16390, chloroplastic-like)
- LOC110732505 (pentatricopeptide repeat-containing protein At5g46580, chloroplastic-like)
- LOC110736438 (pentatricopeptide repeat-containing protein At1g09900-like)
- LOC110738232 (protein high chlorophyll fluorescent 107-like)

Identifier: 16.11
Parent bin: RNA processing
Child terms with annotated genes: RNA processing > organelle machinery > ribonuclease activities (25); RNA processing > organelle machinery > plastidial mRNA stabilisation (8); RNA processing > organelle machinery > RNA modification (119); RNA processing > organelle machinery > pre-mRNA splicing (70); RNA processing > organelle machinery > post-transcriptional gene expression regulation (27)
